Pathway: Autophagy - animal - Hippoglossus stenolepis (Pacific halibut)
KEGG pathway hsp04140
Organism: Hippoglossus stenolepis (Pacific halibut) (Eukaryotes > Animals > Fishes > other Teleostei)
The steps and any description are KEGG's general ones. This genome's genes are matched to them by orthology.
Class: Cellular Processes > Transport and catabolism

Interactions and regulation (reference wiring, genes placed by orthology)
  The complex of igf1ra/igf1rb + ins/118112388 [INS] activates irs4b group (irs4b, irs2b, si:ch73-335l21.1, si:ch211-284e13.4, 118103209 [IRS2]).
  The complex of igf1ra/igf1rb + ins/118112388 [INS] indirectly activates hrasb group (hrasb, kras, mrasa, rras2, zgc:55558).
  irs4b group activates pik3cb group (pik3cb, pik3cd, pik3r2, pik3r3b, pik3r1, 118102955 [PIK3CA_B_D], 118117868 [PIK3CA_B_D], 118121033 [PIK3CA_B_D], 118114686 [PIK3R1_2_3], 118117905 [PIK3R1_2_3], 118120902 [PIK3R1_2_3]).
  pik3cb group activates Phosphatidylinositol-3,4,5-trisphosphate by phosphorylation.
  Phosphatidylinositol-3,4,5-trisphosphate activates pdpk1b.
  pdpk1b activates akt3b group (akt3b, akt2, akt1, akt3a, 118121900 [AKT]) by phosphorylation.
  akt3b group inhibits the complex of tsc2 + tsc1a/tsc1b by phosphorylation.
  The complex of tsc2 + tsc1a/tsc1b inhibits rhebl1/rheb.
  rhebl1/rheb activates the complex of rptor + deptor/si:dkeyp-97e7.9 + mtor + akt1s1 + mlst8.
  The complex of rptor + deptor/si:dkeyp-97e7.9 + mtor + akt1s1 + mlst8 activates igbp1 and rps6kb1b/rps6kb1a/118121192 [RPS6KB].
  The complex of rptor + deptor/si:dkeyp-97e7.9 + mtor + akt1s1 + mlst8 inhibits ulk1a/ulk1b/ulk2 and atg13 by phosphorylation.
  rps6kb1b/rps6kb1a/118121192 [RPS6KB] indirectly inhibits irs4b group.
  igbp1 activates ppp2cab/118112244 [PPP2C]/118114732 [PPP2C].
  ppp2cab/118112244 [PPP2C]/118114732 [PPP2C] inhibits ulk1a/ulk1b/ulk2 by dephosphorylation.
  ulk1a/ulk1b/ulk2 activates atg2a/118116106 [ATG2], rb1cc1, atg13, becn1, ambra1b and smcr8b/smcr8a by phosphorylation.
  ulk1a/ulk1b/ulk2 activates atg14.
  ulk1a/ulk1b/ulk2 binds atg101.
  atg13 activates atg9a/atg9b, atg14 and vmp1/118122081 [VMP1].
  atg13 binds rb1cc1 and atg101.
  rb1cc1 activates atg16l1/118105993 [ATG16L2].
  vmp1/118122081 [VMP1] activates becn1.
  becn1 activates nrbf2b and pik3c3.
  nrbf2b activates pik3c3.
  pik3c3 activates 1-Phosphatidyl-D-myo-inositol by phosphorylation.
  atg14 activates nrbf2b.
  atg14 binds becn1.
  atg2a/118116106 [ATG2] binds wipi1 group (wipi1, wipi2, wdr45b, wdr45, 118100629 [WIPI1_2]).
  wipi1 group activates atg16l1/118105993 [ATG16L2].
  ambra1b activates becn1 by phosphorylation.
  ambra1b activates traf6.
  traf6 activates ulk1a/ulk1b/ulk2 by ubiquitination.
  hrasb group indirectly activates pdpk1b.
  hrasb group activates raf1a.
  raf1a activates map2k1/map2k2a by phosphorylation.
  map2k1/map2k2a activates mapk1/mapk3 by phosphorylation.
  mapk1/mapk3 activates the complex of tsc2 + tsc1a/tsc1b by phosphorylation.
  ptenb/118118921 [PTEN] inhibits Phosphatidylinositol-3,4,5-trisphosphate by dephosphorylation.
  deptor/si:dkeyp-97e7.9 inhibits mtor.
  The complex of tbk1 + tank activates smcr8b/smcr8a by phosphorylation.
  The complex of c9orf72 + wdr41 + smcr8b/smcr8a activates rab39bb group (rab39bb, rab42a, 118117982 [RAB8A], 118121307 [RAB8A], 118121879 [RAB39B]).
  rab39bb group binds GDP.
  rab39bb group binds GTP.
  rab39bb group activates sqstm1.
  rab1ba/118121157 [RAB1A] activates c9orf72.
  c9orf72 binds ulk1a/ulk1b/ulk2, atg13 and rb1cc1.
  epas1a/hif1al/hif1aa indirectly activates ddit4/118119496 [DDIT4] and bnip4/zgc:73226.
  bnip4/zgc:73226 inhibits rhebl1/rheb and the complex of bcl2b + bcl2l1/118104588 [BCL2L1].
  The complex of bcl2b + bcl2l1/118104588 [BCL2L1] inhibits becn1.
  ddit4/118119496 [DDIT4] activates the complex of tsc2 + tsc1a/tsc1b.
  prkcda activates mapk10 group (mapk10, mapk8b, mapk9, mapk8a).
  mapk10 group inhibits the complex of bcl2b + bcl2l1/118104588 [BCL2L1] by phosphorylation.
  The complex of rraga + rragca activates the complex of rptor + deptor/si:dkeyp-97e7.9 + mtor + akt1s1 + mlst8.
  mlst8 binds mtor.
  stk11 activates prkaa2/prkaa1 by phosphorylation.
  prkaa2/prkaa1 activates the complex of tsc2 + tsc1a/tsc1b by phosphorylation.
  prkaa2/prkaa1 inhibits rptor by phosphorylation.
  rptor binds mtor.
  118125548 [CAMKK2] activates prkaa2/prkaa1 by phosphorylation.
  map3k7/118116505 [MAP3K7] activates prkaa2/prkaa1 by phosphorylation.
  prkacbb group (prkacbb, prkacba, prkacaa, 118123348 [PKA]) inhibits prkaa2/prkaa1, ulk1a/ulk1b/ulk2, atg13 and gabarapa group (gabarapa, gabarapl2, map1lc3a, map1lc3b, map1lc3cl, map1lc3c, 118111111 [GABARAP], zgc:92606) by phosphorylation.
  prkacbb group activates akt1s1 by phosphorylation.
  akt1s1 inhibits mtor and rptor.
  itpr1b/118105042 [ITPR1] inhibits becn1.
  tp53inp2b/si:ch211-260e23.9 activates vmp1/118122081 [VMP1] and gabarapa group.
  stx17 activates atg14.
  supt20h activates atg9a/atg9b.
  sh3glb1a/118116969 [SH3GLB1] activates uvrag and atg9a/atg9b.
  uvrag indirectly inhibits atg14.
  uvrag activates rubcn and becn1.
  rubcn indirectly inhibits pik3c3.
  ern2/ern1 indirectly activates mapk10 group.
  eif2ak3 activates eif2s1b by phosphorylation.
  eif2ak4 activates eif2s1b by phosphorylation.
  dapk2a group (dapk2a, dapk2b, dapk1, dapk3, si:dkey-240h12.4) activates becn1 by phosphorylation.
  badb inhibits the complex of bcl2b + bcl2l1/118104588 [BCL2L1].
  hmgb1a/118106147 [HMGB1] activates becn1.
  pik3r4 activates pik3c3.
  mtmr3/mtmr4 inhibits 1-Phosphatidyl-1D-myo-inositol 3-phosphate by dephosphorylation.
  1-Phosphatidyl-1D-myo-inositol 3-phosphate activates wipi1 group and zfyve1/si:ch211-11n16.2/118115983 [ZFYVE1].
  mtmr14 inhibits 1-Phosphatidyl-1D-myo-inositol 3-phosphate by dephosphorylation.
  atg7 activates gabarapa group.
  atg16l1/118105993 [ATG16L2] binds atg5.
  rab33ba/zgc:101559/118125257 [RAB33B] activates atg16l1/118105993 [ATG16L2].
  The complex of atg5 + atg16l1/118105993 [ATG16L2] activates atg3.
  The complex of atg5 + atg16l1/118105993 [ATG16L2] indirectly activates gabarapa group.
  atg3 activates gabarapa group.
  prkcq indirectly activates gabarapa group.
  atg4b group (atg4b, atg4c, atg4da, 118123742 [ATG4]) activates gabarapa group.
  118119716 [CFLAR] inhibits atg3.
  Phosphatidylethanolamine binds gabarapa group.
  gabarapa group binds sqstm1 group (sqstm1, nbr1a, nbr1b, optn, calcoco2, tax1bp1b, tax1bp1a, wdfy3).
  sqstm1 group binds uba52/rps27a/ubb.
  stx17 binds snap29.
  snap29 binds vamp8/si:ch73-234b20.5.
  ykt6 binds snap29.
  snap29 binds stx7l.
  gabarapa group binds epg5, plekhm1, vps11 group (vps11, vps16, vps18, vps33a, vps39, vps41), birc6 and 118117574 [GORASP].
  epg5 binds si:dkey-13a21.4/118104789 [RAB7A]/118104821 [RAB7A].
  118117574 [GORASP] binds lamp2/lamp1b/lamp1a.
  vps11 group binds si:dkey-13a21.4/118104789 [RAB7A]/118104821 [RAB7A].
  plekhm1 binds si:dkey-13a21.4/118104789 [RAB7A]/118104821 [RAB7A].

Genes
  pik3c3 (118102367): phosphatidylinositol 3-kinase catalytic subunit type 3 isoform X1 [K00914; EC 2.7.1.137]
  118102955: phosphatidylinositol 4,5-bisphosphate 3-kinase catalytic subunit alpha isoform [K00922; EC 2.7.1.153]
  pik3cb (118106261): phosphatidylinositol 4,5-bisphosphate 3-kinase catalytic subunit beta isoform [K00922; EC 2.7.1.153]
  pik3cd (118111369): phosphatidylinositol 4,5-bisphosphate 3-kinase catalytic subunit delta isoform [K00922; EC 2.7.1.153]
  118117868: phosphatidylinositol 4,5-bisphosphate 3-kinase catalytic subunit alpha isoform [K00922; EC 2.7.1.153]
  118121033: phosphatidylinositol 4,5-bisphosphate 3-kinase catalytic subunit alpha isoform [K00922; EC 2.7.1.153]
  ptenb (118100343): phosphatidylinositol 3,4,5-trisphosphate 3-phosphatase and dual-specificity protein phosphatase PTEN [K01110; EC 3.1.3.16, 3.1.3.48, 3.1.3.67]
  118118921: phosphatidylinositol 3,4,5-trisphosphate 3-phosphatase and dual-specificity protein phosphatase PTEN isoform X1 [K01110; EC 3.1.3.16, 3.1.3.48, 3.1.3.67]
  ctsbb (118099519): cathepsin Bb [K01363; EC 3.4.22.1]
  ctsba (118109995): cathepsin B [K01363; EC 3.4.22.1]
  ctsla (118114579): cathepsin La [K01365; EC 3.4.22.15]
  cts12 (118121288): procathepsin L [K01365; EC 3.4.22.15]
  ctsd (118109046): cathepsin D [K01379; EC 3.4.23.5]
  napsa (118124028): napsin-A [K01379; EC 3.4.23.5]
  badb (118102525): BCL2 associated agonist of cell death b [K02158]
  bcl2b (118117191): apoptosis regulator Bcl-2 [K02161]
  118114686: phosphoinositide-3-kinase regulatory subunit alpha/beta/delta [K02649]
  118117905: phosphoinositide-3-kinase regulatory subunit alpha/beta/delta [K02649]
  pik3r2 (118117936): phosphatidylinositol 3-kinase regulatory subunit beta [K02649]
  118120902: phosphoinositide-3-kinase regulatory subunit alpha/beta/delta [K02649]
  pik3r3b (118120979): phosphoinositide-3-kinase, regulatory subunit 3b (gamma) isoform X1 [K02649]
  pik3r1 (118125392): phosphatidylinositol 3-kinase regulatory subunit alpha isoform X1 [K02649]
  hrasb (118109904): HRas proto-oncogene, GTPase b [K02833]
  uba52 (118120732): ubiquitin-60S ribosomal protein L40 [K02927]
  rps27a (118118815): ubiquitin-40S ribosomal protein S27a [K02977]
  traf6 (118106693): TNF receptor-associated factor 6 [K03175; EC 2.3.2.27]
  eif2s1b (118099915): eukaryotic translation initiation factor 2 subunit 1b [K03237]
  prkacbb (118117870): protein kinase, cAMP-dependent, catalytic, beta b isoform X1 [K04345; EC 2.7.11.11]
  prkacba (118121305): protein kinase, cAMP-dependent, catalytic, beta a isoform X1 [K04345; EC 2.7.11.11]
  prkacaa (118123233): protein kinase, cAMP-dependent, catalytic, alpha, genome duplicate a isoform X1 [K04345; EC 2.7.11.11]
  118123348: cAMP-dependent protein kinase catalytic subunit alpha [K04345; EC 2.7.11.11]
  raf1a (118111456): raf-1 proto-oncogene, serine/threonine kinase a isoform X1 [K04366; EC 2.7.11.1]
  map2k1 (118109512): dual specificity mitogen-activated protein kinase kinase 1 [K04368; EC 2.7.12.2]
  map2k2a (124854736): dual specificity mitogen-activated protein kinase kinase 2a [K04369; EC 2.7.12.2]
  mapk1 (118114727): mitogen-activated protein kinase 1 [K04371; EC 2.7.11.24]
  mapk3 (118122982): mitogen-activated protein kinase 3 [K04371; EC 2.7.11.24]
  118112244: serine/threonine-protein phosphatase 2A catalytic subunit alpha isoform [K04382; EC 3.1.3.16]
  118114732: serine/threonine-protein phosphatase 2A catalytic subunit beta isoform [K04382; EC 3.1.3.16]
  ppp2cab (118122126): serine/threonine-protein phosphatase 2A catalytic subunit alpha isoform [K04382; EC 3.1.3.16]
  map3k7 (118099311): mitogen-activated protein kinase kinase kinase 7 isoform X1 [K04427; EC 2.7.11.25]
  118116505: mitogen-activated protein kinase kinase kinase 7 isoform X1 [K04427; EC 2.7.11.25]
  mapk10 (118098029): mitogen-activated protein kinase 10 isoform X1 [K04440; EC 2.7.11.24]
  mapk8b (118100088): mitogen-activated protein kinase 8 isoform X1 [K04440; EC 2.7.11.24]
  mapk9 (118112070): mitogen-activated protein kinase 9 [K04440; EC 2.7.11.24]
  mapk8a (118118847): mitogen-activated protein kinase 8 isoform X1 [K04440; EC 2.7.11.24]
  akt3b (118098902): RAC-gamma serine/threonine-protein kinase [K04456; EC 2.7.11.1]
  akt2 (118106240): RAC-beta serine/threonine-protein kinase [K04456; EC 2.7.11.1]
  akt1 (118116209): RAC-alpha serine/threonine-protein kinase isoform X1 [K04456; EC 2.7.11.1]
  akt3a (118118965): RAC-gamma serine/threonine-protein kinase [K04456; EC 2.7.11.1]
  118121900: RAC-beta serine/threonine-protein kinase isoform X1 [K04456; EC 2.7.11.1]
  118112388: insulin [K04526]
  ins (118122248): insulin [K04526]
  118104588: bcl-2-like protein 1 [K04570]
  bcl2l1 (118111036): bcl-2-like protein 1 [K04570]
  rps6kb1b (118105952): ribosomal protein S6 kinase beta-1 [K04688; EC 2.7.11.1]
  118121192: ribosomal protein S6 kinase beta-2 isoform X1 [K04688; EC 2.7.11.1]
  rps6kb1a (118122079): ribosomal protein S6 kinase beta-1 isoform X1 [K04688; EC 2.7.11.1]
  118119716: CASP8 and FADD-like apoptosis regulator [K04724]
  itpr1b (118104834): inositol 1,4,5-trisphosphate receptor type 1 isoform X1 [K04958]
  118105042: inositol 1,4,5-triphosphate receptor type 1 [K04958]
  igf1ra (118109282): insulin-like growth factor 1a receptor [K05087; EC 2.7.10.1]
  igf1rb (118122842): insulin-like growth factor 1b receptor [K05087; EC 2.7.10.1]
  tbk1 (118101335): serine/threonine-protein kinase TBK1 isoform X2 [K05410; EC 2.7.11.10]
  prkcda (118105172): protein kinase C, delta a [K06068; EC 2.7.11.13]
  pdpk1b (118100245): 3-phosphoinositide-dependent protein kinase 1 [K06276; EC 2.7.11.1]
  lamp2 (118112614): lysosomal-associated membrane protein 1/2 [K06528]
  lamp1b (118119728): lysosomal-associated membrane protein 1/2 [K06528]
  lamp1a (118124720): lysosomal-associated membrane protein 1/2 [K06528]
  irs4b (118102549): insulin receptor substrate 2 [K07187]
  118103209: insulin receptor substrate 2 [K07187]
  irs2b (118119877): insulin receptor substrate 2 [K07187]
  prkaa2 (118120708): 5'-AMP-activated protein kinase catalytic subunit alpha-2 [K07198; EC 2.7.11.31]
  prkaa1 (118125713): 5'-AMP-activated protein kinase catalytic subunit alpha-1 [K07198; EC 2.7.11.31]
  mtor (118110357): serine/threonine-protein kinase mTOR isoform X1 [K07203; EC 2.7.11.1]
  rptor (118125634): LOW QUALITY PROTEIN: regulatory-associated protein of mTOR [K07204]
  tsc1a (118114670): TSC complex subunit 1a isoform X1 [K07206]
  tsc1b (118125796): TSC complex subunit 1b [K07206]
  tsc2 (118118306): tuberin isoform X1 [K07207]
  rhebl1 (118105477): ras homolog, mTORC1 binding like 1 [K07208]
  rheb (118118332): GTP-binding protein Rheb [K07208]
  stk11 (118117305): serine/threonine-protein kinase STK11 [K07298; EC 2.7.11.1]
  118125548: calcium/calmodulin-dependent protein kinase kinase 2 isoform X1 [K07359; EC 2.7.11.17]
  kras (118109259): GTPase KRas isoform X1 [K07827]
  zgc:55558 (118123859): GTPase KRas isoform X1 [K07827]
  rras2 (118104419): ras-related protein R-Ras2 [K07830]
  mrasa (118119875): ras-related protein M-Ras [K07831]
  rab1ba (118102709): Ras-related protein Rab-1A [K07874]
  118121157: Ras-related protein Rab-1A [K07874]
  si:dkey-13a21.4 (118104624): Ras-related protein Rab-7A [K07897; EC 3.6.5.2]
  118104789: Ras-related protein Rab-7A [K07897; EC 3.6.5.2]
  118104821: Ras-related protein Rab-7A [K07897; EC 3.6.5.2]
  118117982: ras-related protein Rab-8A [K07901]
  118121307: ras-related protein Rab-8A [K07901]
  rab33ba (118112627): Ras-related protein Rab-33B [K07920]
  zgc:101559 (118119574): Ras-related protein Rab-33B [K07920]
  118125257: Ras-related protein Rab-33B [K07920]
  rab39bb (118102599): Ras-related protein Rab-39B [K07925]
  118121879: Ras-related protein Rab-39B [K07925]
  rab42a (118124797): Ras-related protein Rab-39B [K07925]
  mlst8 (118100422): target of rapamycin complex subunit LST8 [K08266]
  epas1a (118100744): endothelial PAS domain-containing protein 1 [K08268]
  hif1al (118106280): hypoxia inducible factor 1 subunit alpha, like [K08268]
  hif1aa (118116152): hypoxia inducible factor 1 subunit alpha a isoform X1 [K08268]
  ulk2 (118105883): serine/threonine-protein kinase ULK2 isoform X1 [K08269; EC 2.7.11.1]
  ddit4 (118101015): DNA-damage-inducible transcript 4 [K08270]
  118119496: DNA-damage-inducible transcript 4 [K08270]
  atg13 (118103559): autophagy-related protein 13 isoform X1 [K08331]
  pik3r4 (118113491): phosphoinositide 3-kinase regulatory subunit 4 [K08333; EC 2.7.11.1]
  becn1 (118100234): beclin-1 [K08334]
  atg7 (118105332): ubiquitin-like modifier-activating enzyme ATG7 [K08337]
  atg5 (118113818): autophagy protein 5 [K08339]
  gabarapa (118102348): GABA(A) receptor-associated protein a [K08341]
  gabarapl2 (118109233): gamma-aminobutyric acid receptor-associated protein-like 2 [K08341]
  118111111: gamma-aminobutyric acid receptor-associated protein-like 2 [K08341]
  zgc:92606 (118113256): gamma-aminobutyric acid receptor-associated protein-like 1 [K08341]
  atg4b (118120913): cysteine protease ATG4B isoform X1 [K08342; EC 3.4.22.-]
  atg4c (118121430): cysteine protease ATG4C [K08342; EC 3.4.22.-]
  atg4da (118123727): cysteine protease atg4da isoform X1 [K08342; EC 3.4.22.-]
  118123742: cysteine protease atg4da-like [K08342; EC 3.4.22.-]
  atg3 (118103425): ubiquitin-like-conjugating enzyme ATG3 isoform X1 [K08343]
  stx7l (118099652): syntaxin 7 [K08488]
  stx17 (118114346): syntaxin 17 [K08491]
  snap29 (118114975): synaptosomal-associated protein 29 [K08509]
  vamp8 (118115328): vesicle-associated membrane protein 8 [K08512]
  si:ch73-234b20.5 (118125485): vesicle-associated membrane protein 8 [K08512]
  ykt6 (118115141): synaptobrevin homolog YKT6 [K08516]
  ubb (118121945): LOW QUALITY PROTEIN: polyubiquitin-B [K08770]
  dapk2a (118107828): death-associated protein kinase 2a [K08803; EC 2.7.11.1]
  dapk2b (118109237): death-associated protein kinase 3 isoform X1 [K08803; EC 2.7.11.1]
  dapk1 (118115028): death-associated protein kinase 1 [K08803; EC 2.7.11.1]
  dapk3 (118118262): death-associated protein kinase 3 [K08803; EC 2.7.11.1]
  si:dkey-240h12.4 (118124507): death-associated protein kinase 2 [K08803; EC 2.7.11.1]
  ern2 (118123170): serine/threonine-protein kinase/endoribonuclease IRE1 [K08852; EC 2.7.11.1, 3.1.26.-]
  ern1 (118123893): serine/threonine-protein kinase/endoribonuclease IRE1 [K08852; EC 2.7.11.1, 3.1.26.-]
  eif2ak3 (118116960): eukaryotic translation initiation factor 2-alpha kinase 3 [K08860; EC 2.7.11.1]
  map1lc3a (118104561): microtubule-associated proteins 1A/1B light chain 3A [K10435]
  map1lc3b (118110255): microtubule-associated proteins 1A/1B light chain 3B [K10435]
  map1lc3cl (118112163): microtubule-associated proteins 1A/1B light chain 3C [K10435]
  map1lc3c (118121016): microtubule-associated proteins 1A/1B light chain 3C [K10435]
  birc6 (118119042): baculoviral IAP repeat-containing protein 6 isoform X1 [K10586; EC 2.3.2.23]
  118106147: high mobility group-T protein [K10802]
  hmgb1a (118121810): high mobility group protein B1a [K10802]
  sh3glb1a (118098581): endophilin-B1a [K11248]
  118116969: endophilin-B1-like [K11248]
  tank (118120426): TRAF family member-associated NF-kappa-B activator isoform X1 [K12650]
  sqstm1 (118111928): sequestosome-1 isoform X1 [K14381]
  zgc:73226 (118098122): BCL2/adenovirus E1B 19 kDa protein-interacting protein 3 [K15464]
  bnip4 (118118992): BCL2 interacting protein 4 [K15464]
  si:ch73-335l21.1 (118102283): insulin receptor substrate 1-B isoform X2 [K16172]
  si:ch211-284e13.4 (124854838): insulin receptor substrate 1-B [K16172]
  akt1s1 (118123203): proline-rich AKT1 substrate 1 [K16184]
  rraga (118122394): Ras-related GTP-binding protein A/B [K16185]
  rragca (118113373): Ras-related GTP-binding protein C/D [K16186]
  eif2ak4 (118116110): eIF-2-alpha kinase GCN2 [K16196; EC 2.7.11.1]
  rb1cc1 (118117611): RB1-inducible coiled-coil protein 1 [K17589]
  zfyve1 (118099646): zinc finger FYVE domain-containing protein 1 [K17603]
  si:ch211-11n16.2 (118106273): zinc finger FYVE domain-containing protein 1 [K17603]
  118115983: zinc finger FYVE domain-containing protein 1 [K17603]
  igbp1 (118112215): immunoglobulin-binding protein 1 [K17606]
  atg10 (118117741): ubiquitin-like-conjugating enzyme ATG10 [K17888]
  atg14 (118116831): beclin 1-associated autophagy-related key regulator [K17889]
  atg16l1 (118106158): autophagy-related protein 16-1 isoform X1 [K17890]
  atg2a (118112797): autophagy-related protein 2 homolog A [K17906]
  118116106: autophagy-related protein 2 homolog B isoform X1 [K17906]
  atg9a (118116434): autophagy-related protein 9A isoform X1 [K17907]
  atg9b (118118240): autophagy-related protein 9B [K17907]
  118100629: WD repeat domain phosphoinositide-interacting protein 1 [K17908]
  wipi1 (118123200): WD repeat domain phosphoinositide-interacting protein 1 isoform X1 [K17908]
  wipi2 (118124026): WD repeat domain phosphoinositide-interacting protein 2 isoform X1 [K17908]
  ambra1b (118109278): activating molecule in BECN1-regulated autophagy protein 1B isoform X1 [K17985]
  nbr1a (118100281): NBR1 autophagy cargo receptor a [K17987]
  nbr1b (118123307): next to BRCA1 gene 1 protein isoform X1 [K17987]
  prkcq (118101727): protein kinase C theta type [K18052; EC 2.7.11.13]
  mtmr3 (118114797): myotubularin-related protein 3 isoform X1 [K18082; EC 3.1.3.48, 3.1.3.64, 3.1.3.95]
  mtmr4 (118121946): myotubularin-related protein 4 isoform X1 [K18082; EC 3.1.3.48, 3.1.3.64, 3.1.3.95]
  mtmr14 (118103314): myotubularin-related protein 14 isoform X1 [K18086; EC 3.1.3.64, 3.1.3.95]
  rubcn (118120793): run domain Beclin-1 interacting and cysteine-rich containing protein [K19330]
  atg101 (118122052): autophagy-related protein 101 [K19730]
  optn (118101534): optineurin [K19946]
  vps11 (118122191): vacuolar protein sorting-associated protein 11 [K20179]
  vps16 (118103612): vacuolar protein sorting-associated protein 16 [K20180]
  vps18 (118099700): vacuolar protein sorting-associated protein 18 [K20181]
  vps33a (118114865): vacuolar protein sorting-associated protein 33A [K20182]
  vps39 (118116353): Vam6/Vps39-like protein vacuolar protein sorting-associated protein 39 [K20183]
  vps41 (118098699): vacuolar protein sorting-associated protein 41 [K20184]
  si:dkeyp-97e7.9 (118104586): DEP domain-containing mTOR-interacting protein [K20402]
  deptor (118113112): DEP domain-containing mTOR-interacting protein [K20402]
  118105993: LOW QUALITY PROTEIN: protein Atg16l2 [K20868]
  supt20h (118121923): transcription factor SPT20 homolog isoform X1 [K21245]
  nrbf2b (118101135): nuclear receptor-binding factor 2 [K21246]
  si:ch211-260e23.9 (118106726): tumor protein p53-inducible nuclear protein 2 [K21247]
  tp53inp2b (118110455): tumor protein p53-inducible nuclear protein 2 [K21247]
  vmp1 (118106668): vacuole membrane protein 1 [K21248]
  118122081: vacuole membrane protein 1 [K21248]
  uvrag (118121819): UV radiation resistance-associated gene protein [K21249]
  tax1bp1b (118114365): tax1-binding protein 1 homolog B [K21347]
  tax1bp1a (118124413): tax1-binding protein 1 homolog A isoform X1 [K21347]
  calcoco2 (118100427): calcium-binding and coiled-coil domain-containing protein 2 isoform X1 [K21348]
  ulk1a (118115029): serine/threonine-protein kinase ULK1a [K21357; EC 2.7.11.1]
  ulk1b (118125606): serine/threonine-protein kinase ULK1 isoform X1 [K21357; EC 2.7.11.1]
  wdfy3 (118115514): WD repeat and FYVE domain-containing protein 3 [K22262]
  wdr45b (118100286): WD repeat-containing protein 45 [K22991]
  wdr45 (118125954): WD repeat-containing protein 45 [K22991]
  plekhm1 (118100588): pleckstrin homology domain-containing family M member 1 [K23282]
  c9orf72 (118116668): guanine nucleotide exchange protein C9orf72 [K23609]
  wdr41 (118125943): WD repeat-containing protein 41 [K23610]
  smcr8b (118122333): guanine nucleotide exchange protein SMCR8 [K23611]
  smcr8a (118123263): guanine nucleotide exchange protein SMCR8 [K23611]
  epg5 (118114937): ectopic P granules protein 5 [K23883]
  118117574: Golgi reassembly-stacking protein 2 isoform X1 [K26797]
